glutamate removal from folates

Organism: Arabidopsis thaliana Ler
Source: LerCyc enzyme list, placed on PMN pathways by enzyme name (computationally predicted pathway/genome database)

Identifier: PWY-2161B
Pathway class: Folate Biosynthesis
Evidence in the reference record: computational

Summary (from the reference record of this pathway):
General Background Folates are required in a variety of reactions (known as one-carbon metabolism) in both bacterial and mammalian tissues, where they act as carriers of one-carbon units in various oxidation states. These one-carbon units are utilized in the biosynthesis of various cellular components, including glycine, methionine, formylmethionine, thymidylate, pantothenate and purine nucleotides. During folate biosynthesis the enzyme EC 6.3.2.12, dihydrofolate synthase, adds an L-glutamate residue to 7,8-dihydropteroate, resulting in 7,8-dihydrofolate monoglutamate, also known as H2PteGlu1. This molecule in turn is reduced by dihydrofolate reductase to tetrahydropteroyl mono-L-glutamate (tetrahydrofolate, H4PteGlu1, or THF) (see superpathway of tetrahydrofolate biosynthesis and salvage). THF can then be converted to several other folate molecules [PMID 11501996] (see folate transformations I). However, most folate molecules are further modified in cells by successive additions of L-glutamate residues, forming folate polyglutamates (or folylpoly-γ-glutamates) (see folate polyglutamylation). Most of the glutamate residues are added by γ-carboxy-linked polyglutamylation via an amide linkage to the γ-carboxylate group of the folate or folate derivative. Since these isopeptide bonds are different from the more common α-carboxyl-linked amide bonds, they are not hydrolyzed by most peptidases or proteases. About This Pathway As vertebrates are not able to synthesize folate in vivo, they are absolutely dependent on nutritional sources, making folate a vitamin. Food folates exist mainly as the polyglutamylated forms N5-methyl-tetrahydrofolate (N5-methyl-H4PteGlun) and N10-formyl-tetrahydrofolate (N10-formyl-H4PteGlun) [PMID 405403]. In animals, during the absorption of food folates, which are usually polyglutamylated, the folate derivatives are hydrolyzed to a mono-glutamate level prior to transport by the enzyme EC 3.4.19.9, γ-glutamyl hydrolase. The monoglutamylated forms are then metabolized within the enterocyte into N5-methyl-tetrahydropteroyl mono-L-glutamate. This monoglutamyl folate coenzyme is the plasma form of the vitamin [PMID 13906633, 2736319], and is transported to peripheral tissues where it is demethylated by the vitamin B12-dependent EC 2.1.1.13, methionine synthase, to monoglutamyl tetrahydrofolate (H4PteGlu1). γ-Glutamyl hydrolases were characterized from multiple sources, and exhibit either endo- or exopeptidase activity, depending on the organism and tissue of origin [PMID 6547136]. In mammals they are often lysosomal with an acidic pH optimum [PMID 2174100]. The enzyme is often sulfhydryl and zinc dependent [PMID 2867095, 2341911], may be heavily glycosylated [PMID 1150668, 8343522], and has molecular mass between 50 and 150 kDa.

Steps:
1. a tetrahydrofolate + n-1 H2O => 5,6,7,8-tetrahydrofolate + n-1 L-glutamate (EC 3.4.19.9; RXN-3741)
   enzyme: Folatepolyglutamate(n), encoded by GENE-AXX17_AT1G73340, GENE-AXX17_AT1G73320, GENE-AXX17_AT1G73330

Genes (3): GENE-AXX17_AT1G73340, GENE-AXX17_AT1G73320, GENE-AXX17_AT1G73330
